# Mismatch repair - Pelosinus sp. UFO1
KEGG pathway puf03430
Organism: Pelosinus sp. UFO1 (Prokaryotes > Bacteria > other Bacillota > Pelosinus)
Projected from a reference pathway through KEGG orthologs, so not all of it need apply to this organism.
Class: Genetic Information Processing > Replication and repair

[Genes]
- UFO1_2137: DNA mismatch repair protein mutS [K03555]
- UFO1_1879: MutS2 protein [K07456]
- UFO1_2138: DNA mismatch repair protein mutL [K03572]
- UFO1_0602: Helicase superfamily 1 UvrD-related protein [K03657; EC 5.6.2.4]
- UFO1_1401: ATP-dependent DNA helicase PcrA [K03657; EC 5.6.2.4]
- UFO1_1437: Helicase superfamily 1 UvrD-related protein [K03657; EC 5.6.2.4]
- UFO1_1955: Exodeoxyribonuclease 7 large subunit [K03601; EC 3.1.11.6]
- UFO1_1956: Exodeoxyribonuclease 7 small subunit [K03602; EC 3.1.11.6]
- UFO1_1910: single-stranded-DNA-specific exonuclease RecJ [K07462; EC 3.1.-.-]
- UFO1_1674: single-strand binding protein [K03111]
- UFO1_2316: single-strand binding protein [K03111]
- UFO1_2490: single-strand binding protein [K03111]
- UFO1_4529: single-strand binding protein [K03111]
- UFO1_1560: DNA polymerase III, alpha subunit [K02337; EC 2.7.7.7]
- UFO1_2205: DNA polymerase III polC-type [K03763; EC 2.7.7.7]
- UFO1_4480: DNA polymerase III, beta subunit [K02338; EC 2.7.7.7]
- UFO1_4785: DNA polymerase III, subunits gamma and tau [K02343; EC 2.7.7.7]
- UFO1_2719: DNA polymerase III, delta subunit [K02340; EC 2.7.7.7]
- UFO1_4325: DNA polymerase III, delta prime subunit [K02341; EC 2.7.7.7]
- UFO1_2968: Exonuclease RNase T and DNA polymerase III [K02342; EC 2.7.7.7]
- UFO1_1402: DNA ligase [K01972; EC 6.5.1.2]
